Phospholipid metabolism in Ketobacter alkanivorans

Class: Lipid metabolism. Proteins placed by automatic annotation (unreviewed entries).

Member: acyl phosphate:glycerol-3-phosphate acyltransferase (EC 2.3.1.275). Genes: plsY (Kalk_16810, A0A2K9LNR9)
  an acyl phosphate + sn-glycerol 3-phosphate = a 1-acyl-sn-glycero-3-phosphate + phosphate [RHEA:34075]
Member: phosphate acyltransferase (EC 2.3.1.274). Genes: plsX (Kalk_20300, A0A2K9LQU9)
  a fatty acyl-[ACP] + phosphate = an acyl phosphate + holo-[ACP] [RHEA:42292]
